Organism: Brachypodium distachyon
Source: MapMan bin assignment (PLAZA 5.0)

Component ALA (11):
- LOC100833680 (putative phospholipid-transporting ATPase 9)
- LOC100839368 (phospholipid-transporting ATPase 1)
- LOC100830179 (phospholipid-transporting ATPase 2)
- LOC100842410 (phospholipid-transporting ATPase 1)
- LOC100830497 (putative phospholipid-transporting ATPase 9)
- LOC100825737 (probable phospholipid-transporting ATPase 8)
- LOC100846736 (phospholipid-transporting ATPase 3)
- LOC100837668 (phospholipid-transporting ATPase 1)
- LOC100838453 (probable phospholipid-transporting ATPase 4)
- LOC100837629 (phospholipid-transporting ATPase 2)
- LOC100836682 (phospholipid-transporting ATPase 1)

Regulatory component ALIS (6):
LOC100821898 LOC100827813 LOC100833584 LOC100843644 LOC100844509 LOC100844726

MapMan bin: Solute transport > primary active transport > P-type ATPase superfamily > P4 family > phospholipid flippase complex
Identifier: 24.1.2.4.1
Parent bin: Solute transport > primary active transport > P-type ATPase superfamily > P4 family
Child terms with annotated genes: Solute transport > primary active transport > P-type ATPase superfamily > P4 family > phospholipid flippase complex > P4-type ATPase component ALA (11); Solute transport > primary active transport > P-type ATPase superfamily > P4 family > phospholipid flippase complex > regulatory component ALIS (6)
